Organism: Geminicoccaceae bacterium SCSIO 64248, genome GCA_029814805.1 (Alphaproteobacteria); 11 of 12 orthologous groups of one pathway present.

- MetL1, Aspartate kinase (COG0527; EC 2.7.2.4): P4R82_19740 (WGF87688.1, 407 aa)
- Asd, Aspartate-semialdehyde dehydrogenase (COG0136; EC 1.2.1.11): P4R82_16095 (WGF86982.1, 338 aa)
- DapA, 4-hydroxy-tetrahydrodipicolinate synthase (COG0329; EC 4.3.3.7): P4R82_00710 (WGF88479.1, 315 aa), P4R82_06500 (WGF89577.1, 293 aa), P4R82_07470 (WGF89760.1, 323 aa), P4R82_11900 (WGF90587.1, 291 aa), P4R82_18655 (WGF90685.1, 304 aa), P4R82_21005 (WGF87930.1, 323 aa), P4R82_21050 (WGF87939.1, 309 aa)
- DapB, 4-hydroxy-tetrahydrodipicolinate reductase (COG0289; EC 1.17.1.8): P4R82_02585 (WGF88836.1, 273 aa)
- DapD, Tetrahydrodipicolinate N-succinyltransferase (COG2171; EC 2.3.1.117): P4R82_04985 (WGF89293.1, 281 aa)
- AbgB, N-acetyldiaminopimelate deacetylase (COG1473; EC 3.5.1.47): P4R82_11160 (WGF90442.1, 475 aa), P4R82_17935 (WGF87338.1, 389 aa)
- DapF, Diaminopimelate epimerase (COG0253; EC 5.1.1.7): P4R82_16020 (WGF86967.1, 280 aa)
- LysA, Diaminopimelate decarboxylase (COG0019; EC 4.1.1.20): P4R82_12135 (WGF90649.1, 423 aa), P4R82_19105 (WGF87564.1, 406 aa)
- ARO8, 2-aminoadipate aminotransferase (COG1167; EC 2.6.1.39): P4R82_06260 (WGF89536.1, 461 aa), P4R82_06530 (WGF89583.1, 410 aa), P4R82_11720 (WGF90552.1, 480 aa), P4R82_20420 (WGF87814.1, 418 aa)
- LysX, LysW-2-aminoadipate ligase (COG0189; EC 6.3.2.43): P4R82_16800 (WGF87117.1, 318 aa)
- Lys2b, 2-aminoadipate reductase (COG3320; EC 1.2.1.31): P4R82_20765 (WGF87882.1, 1524 aa)
Not found in this genome: Saccharopine reductase (COG1748)

Pathway or system: Lysine biosynthesis.
